Phospholipid metabolism in Methylomonas lenta

Class: Lipid metabolism. Proteins placed by automatic annotation (unreviewed entries).

Member: acyl phosphate:glycerol-3-phosphate acyltransferase (EC 2.3.1.275). Genes: plsY (A1359_02355, A0A177NTG2)
  an acyl phosphate + sn-glycerol 3-phosphate = a 1-acyl-sn-glycero-3-phosphate + phosphate [RHEA:34075]
Member: phosphate acyltransferase (EC 2.3.1.274). Genes: plsX (A1359_01195, A0A177N847)
  a fatty acyl-[ACP] + phosphate = an acyl phosphate + holo-[ACP] [RHEA:42292]
